Pathway: Ubiquitin mediated proteolysis - Cercocebus atys (sooty mangabey)
KEGG pathway caty04120
Organism: Cercocebus atys (sooty mangabey) (Eukaryotes > Animals > Mammals > Primates)
Genes are placed on KEGG's reference pathway by orthology. The organism may not use every step.
Class: Genetic Information Processing > Folding, sorting and degradation

Protein ubiquitination plays an important role in eukaryotic cellular processes. It mainly functions as a signal for 26S proteasome dependent protein degradation. The addition of ubiquitin to proteins being degraded is performed by a reaction cascade consisting of three enzymes, named E1 (ubiquitin activating enzyme), E2 (ubiquitin conjugating enzyme), and E3 (ubiquitin ligase). Each E3 has specificity to its substrate, or proteins to be targeted by ubiquitination. Many E3s are discovered in eukaryotes and they are classified into four types: HECT type, U-box type, single RING-finger type, and multi-subunit RING-finger type. Multi-subunit RING-finger E3s are exemplified by cullin-Rbx E3s and APC/C. They consist of a RING-finger-containing subunit (RBX1 or RBX2) that functions to bind E2s, a scaffold-like cullin molecule, adaptor proteins, and a target recognizing subunit that binds substrates.

## Genes
UBE2D3 (105571375): ubiquitin-conjugating enzyme E2 D3 isoform X1 [K06689; EC 2.3.2.23]
UBB (105571934): polyubiquitin-B [K08770]
ERCC8 (105572011): DNA excision repair protein ERCC-8 isoform X1 [K10570]
ELOB (105572043): transcription elongation factor B polypeptide 2 isoform X1 [K03873]
MGRN1 (105572116): E3 ubiquitin-protein ligase MGRN1 isoform X1 [K10604; EC 2.3.2.27]
SOCS1 (105572173): suppressor of cytokine signaling 1 [K04694]
105572384: E3 ubiquitin-protein ligase RFWD2-like [K10143; EC 2.3.2.27]
UBE2J2 (105572435): ubiquitin-conjugating enzyme E2 J2 isoform X1 [K04554; EC 2.3.2.23]
RBX1 (105572541): E3 ubiquitin-protein ligase RBX1 isoform X1 [K03868; EC 2.3.2.32]
NHLRC1 (105572583): E3 ubiquitin-protein ligase NHLRC1 [K10602; EC 2.3.2.27]
WWP1 (105572885): NEDD4-like E3 ubiquitin-protein ligase WWP1 isoform X1 [K05633; EC 2.3.2.26]
PRPF19 (105572992): pre-mRNA-processing factor 19 isoform X1 [K10599; EC 2.3.2.27]
UBE2N (105573388): ubiquitin-conjugating enzyme E2 N [K10580; EC 2.3.2.23]
ANAPC7 (105573407): anaphase-promoting complex subunit 7 [K03354]
UBE3B (105573408): ubiquitin-protein ligase E3B [K10588; EC 2.3.2.26]
PML (105573504): protein PML isoform X1 [K10054; EC 2.3.2.-]
UBA7 (105573708): ubiquitin-like modifier-activating enzyme 7 isoform X1 [K10698; EC 6.2.1.45]
UBE2I (105573972): SUMO-conjugating enzyme UBC9 [K10577]
105574034: LOW QUALITY PROTEIN: uncharacterized protein LOC105574034 [K10582; EC 2.3.2.23]
STUB1 (105574288): E3 ubiquitin-protein ligase CHIP isoform X1 [K09561; EC 2.3.2.27]
MID1 (105574731): E3 ubiquitin-protein ligase Midline-1 isoform X1 [K08285; EC 2.3.2.27]
105575340: ubiquitin-like [K02927]
AIRE (105575517): autoimmune regulator isoform X1 [K10603]
UBE2G2 (105575539): ubiquitin-conjugating enzyme E2 G2 isoform X1 [K04555; EC 2.3.2.23]
RPS27A (105576398): ubiquitin-40S ribosomal protein S27a [K02977]
FANCL (105576421): E3 ubiquitin-protein ligase FANCL isoform X1 [K10606; EC 2.3.2.27]
HERC3 (105576737): probable E3 ubiquitin-protein ligase HERC3 isoform X1 [K10614; EC 2.3.2.26]
RCHY1 (105576868): RING finger and CHY zinc finger domain-containing protein 1 isoform X1 [K10144; EC 2.3.2.27]
SYVN1 (105577453): E3 ubiquitin-protein ligase synoviolin isoform X1 [K10601; EC 2.3.2.27]
DDB1 (105577597): DNA damage-binding protein 1 [K10610]
SOCS3 (105577646): suppressor of cytokine signaling 3 [K04696]
UBE2O (105577689): E2/E3 hybrid ubiquitin-protein ligase UBE2O isoform X1 [K10581; EC 2.3.2.24]
UBE2F (105577989): NEDD8-conjugating enzyme UBE2F isoform X1 [K10687; EC 2.3.2.34]
UBA2 (105578140): SUMO-activating enzyme subunit 2 isoform X1 [K10685; EC 6.2.1.45]
UBE2E1 (105578287): ubiquitin-conjugating enzyme E2 E1 isoform X1 [K20217; EC 2.3.2.23]
UBE2E2 (105578290): ubiquitin-conjugating enzyme E2 E2 [K20217; EC 2.3.2.23]
105578351: ubiquitin-like [K02927]
BIRC6 (105578397): baculoviral IAP repeat-containing protein 6 isoform X1 [K10586; EC 2.3.2.23]
ANAPC15 (105578802): anaphase-promoting complex subunit 15 [K25228]
ANAPC4 (105578986): anaphase-promoting complex subunit 4 isoform X1 [K03351]
RHOBTB2 (105579215): rho-related BTB domain-containing protein 2 isoform X1 [K07868]
UBE2Z (105579470): ubiquitin-conjugating enzyme E2 Z [K10585; EC 2.3.2.23]
BRCA1 (105579705): breast cancer type 1 susceptibility protein isoform X1 [K10605; EC 2.3.2.27]
UBE2E3 (105579892): ubiquitin-conjugating enzyme E2 E3 [K20217; EC 2.3.2.23]
WWP2 (105580379): NEDD4-like E3 ubiquitin-protein ligase WWP2 isoform X1 [K05630; EC 2.3.2.26]
ANAPC2 (105580614): anaphase-promoting complex subunit 2 isoform X1 [K03349]
FBXW7 (105580703): F-box/WD repeat-containing protein 7 isoform X1 [K10260]
ANAPC10 (105580760): anaphase-promoting complex subunit 10 isoform X1 [K03357]
FBXO2 (105580862): F-box only protein 2 isoform X1 [K10099]
UBE4B (105580960): ubiquitin conjugation factor E4 B [K10597; EC 2.3.2.27]
105581097: ubiquitin-conjugating enzyme E2 N [K10580; EC 2.3.2.23]
RHOBTB1 (105581503): rho-related BTB domain-containing protein 1 isoform X1 [K07868]
UBE2D1 (105581530): ubiquitin-conjugating enzyme E2 D1 isoform X1 [K06689; EC 2.3.2.23]
FBXW11 (105581652): F-box/WD repeat-containing protein 11 isoform X1 [K03362]
BTRC (105581859): F-box/WD repeat-containing protein 1A isoform X1 [K03362]
UBOX5 (105582152): RING finger protein 37 isoform X1 [K10600; EC 2.3.2.27]
ITCH (105582292): E3 ubiquitin-protein ligase Itchy homolog isoform X1 [K05632; EC 2.3.2.26]
UBE4A (105582473): ubiquitin conjugation factor E4 A [K10596; EC 2.3.2.27]
CBL (105582510): E3 ubiquitin-protein ligase CBL isoform X1 [K04707; EC 2.3.2.27]
UBE2S (105582758): ubiquitin-conjugating enzyme E2 S [K10583; EC 2.3.2.23]
105583183: LOW QUALITY PROTEIN: ubiquitin-conjugating enzyme E2 C-like [K06688; EC 2.3.2.23]
TRIM37 (105583398): E3 ubiquitin-protein ligase TRIM37 [K10608; EC 2.3.2.27]
SKP2 (105583426): S-phase kinase-associated protein 2 isoform X1 [K03875]
FBXO4 (105583478): F-box only protein 4 isoform X1 [K10291]
UBE2G1 (105583688): ubiquitin-conjugating enzyme E2 G1 [K10575; EC 2.3.2.23]
105583935: ubiquitin-conjugating enzyme E2 N-like [K10580; EC 2.3.2.23]
SMURF1 (105584377): E3 ubiquitin-protein ligase SMURF1 isoform X1 [K04678; EC 2.3.2.26]
105584562: transcription elongation factor B polypeptide 1 [K03872]
CUL1 (105584691): cullin-1 isoform X1 [K03347]
UBE2K (105584839): ubiquitin-conjugating enzyme E2 K isoform X1 [K04649; EC 2.3.2.23]
CUL4A (105584941): cullin-4A isoform X1 [K10609]
CDC16 (105584982): cell division cycle protein 16 homolog [K03353]
UBE2W (105585273): ubiquitin-conjugating enzyme E2 W isoform X1 [K10688; EC 2.3.2.23, 2.3.2.25]
ELOC (105585276): transcription elongation factor B polypeptide 1 isoform X1 [K03872]
UBA3 (105585673): NEDD8-activating enzyme E1 catalytic subunit isoform X1 [K10686; EC 6.2.1.64]
VHL (105585775): von Hippel-Lindau disease tumor suppressor isoform X1 [K03871]
UBE2QL1 (105585977): ubiquitin-conjugating enzyme E2Q-like protein 1 [K10582; EC 2.3.2.23]
XIAP (105586304): E3 ubiquitin-protein ligase XIAP [K04725; EC 2.3.2.27]
RNF7 (105586353): RING-box protein 2 isoform X1 [K10611]
ANAPC13 (105586419): anaphase-promoting complex subunit 13 [K12456]
UBR5 (105586555): E3 ubiquitin-protein ligase UBR5 isoform X1 [K10593; EC 2.3.2.26]
TRAF6 (105586809): TNF receptor-associated factor 6 [K03175; EC 2.3.2.27]
CUL3 (105586984): cullin-3 isoform X1 [K03869]
105587656: ubiquitin-conjugating enzyme E2 N-like [K10580; EC 2.3.2.23]
UBE2C (105588490): ubiquitin-conjugating enzyme E2 C [K06688; EC 2.3.2.23]
ANAPC11 (105588589): anaphase-promoting complex subunit 11 isoform X1 [K03358]
CUL5 (105588734): LOW QUALITY PROTEIN: cullin-5 [K10612]
UBE2J1 (105588982): ubiquitin-conjugating enzyme E2 J1 [K10578; EC 2.3.2.23]
SIAH1 (105589111): E3 ubiquitin-protein ligase SIAH1 isoform X1 [K04506; EC 2.3.2.27]
NEDD4L (105589970): E3 ubiquitin-protein ligase NEDD4-like isoform X1 [K13305; EC 2.3.2.26]
UBE2R2 (105590070): ubiquitin-conjugating enzyme E2 R2 isoform X1 [K02207; EC 2.3.2.23]
UBA1 (105590513): ubiquitin-like modifier-activating enzyme 1 isoform X1 [K03178; EC 6.2.1.45]
CDC27 (105590703): cell division cycle protein 27 homolog isoform X1 [K03350]
SMURF2 (105590760): E3 ubiquitin-protein ligase SMURF2 isoform X1 [K04678; EC 2.3.2.26]
ANAPC5 (105591086): anaphase-promoting complex subunit 5 [K03352]
BIRC8 (105591186): LOW QUALITY PROTEIN: baculoviral IAP repeat-containing protein 8 [K04725; EC 2.3.2.27]
ANAPC1 (105591191): anaphase-promoting complex subunit 1 [K03348]
KLHL9 (105591334): kelch-like protein 9 [K10447]
BIRC3 (105591400): baculoviral IAP repeat-containing protein 3 isoform X1 [K16060]
BIRC2 (105591401): baculoviral IAP repeat-containing protein 2 isoform X1 [K16060]
UBE3C (105591479): ubiquitin-protein ligase E3C isoform X1 [K10589; EC 2.3.2.26]
CUL7 (105591487): cullin-7 isoform X1 [K10613]
TRIP12 (105591651): E3 ubiquitin-protein ligase TRIP12 [K10590; EC 2.3.2.26]
CDC34 (105591673): ubiquitin-conjugating enzyme E2 R1 [K02207; EC 2.3.2.23]
FZR1 (105591780): fizzy-related protein homolog isoform X1 [K03364]
PIAS4 (105591798): E3 SUMO-protein ligase PIAS4 isoform X1 [K16065; EC 2.3.2.27]
BIRC7 (105592333): baculoviral IAP repeat-containing protein 7 isoform X1 [K16061]
DET1 (105592425): DET1 homolog isoform X1 [K10571]
PIAS2 (105592531): E3 SUMO-protein ligase PIAS2 [K16063; EC 2.3.2.-]
FBXW8 (105592736): F-box/WD repeat-containing protein 8 isoform X1 [K10264]
DDB2 (105592813): DNA damage-binding protein 2 isoform X1 [K10140]
PIAS3 (105592852): E3 SUMO-protein ligase PIAS3 isoform X1 [K16064; EC 2.3.2.-]
UBE3A (105592996): ubiquitin-protein ligase E3A isoform X1 [K10587; EC 2.3.2.26]
HERC2 (105593011): E3 ubiquitin-protein ligase HERC2 [K10595; EC 2.3.2.26]
UBE2Q1 (105593494): ubiquitin-conjugating enzyme E2 Q1 isoform X1 [K10582; EC 2.3.2.23]
105594106: ubiquitin-conjugating enzyme E2 Q2-like [K10582; EC 2.3.2.23]
PRKN (105594235): E3 ubiquitin-protein ligase parkin [K04556; EC 2.3.2.31]
CDC20 (105594641): cell division cycle protein 20 homolog [K03363]
CBLC (105595121): E3 ubiquitin-protein ligase CBL-C isoform X1 [K22518; EC 2.3.2.27]
SAE1 (105595199): SUMO-activating enzyme subunit 1 isoform X1 [K10684; EC 6.2.1.45]
105595577: ubiquitin-conjugating enzyme E2 N-like [K10580; EC 2.3.2.23]
105595668: ubiquitin-like [K02927]
UBE2U (105595928): ubiquitin-conjugating enzyme E2 U [K10584; EC 2.3.2.23]
UBA6 (105596088): ubiquitin-like modifier-activating enzyme 6 isoform X1 [K10699; EC 6.2.1.45]
105596337: transcription elongation factor B polypeptide 1-like [K03872]
UBE2D4 (105596920): ubiquitin-conjugating enzyme E2 D4 isoform X1 [K06689; EC 2.3.2.23]
CUL2 (105597003): cullin-2 isoform X1 [K03870]
HERC4 (105597229): probable E3 ubiquitin-protein ligase HERC4 isoform X1 [K10615; EC 2.3.2.26]
ANAPC16 (105597300): anaphase-promoting complex subunit 16 [K25229]
COP1 (105597590): E3 ubiquitin-protein ligase RFWD2 isoform X1 [K10143; EC 2.3.2.27]
105597804: ubiquitin-conjugating enzyme E2 N-like [K10580; EC 2.3.2.23]
105598099: ubiquitin-conjugating enzyme E2 N-like [K10580; EC 2.3.2.23]
PPIL2 (105598235): peptidyl-prolyl cis-trans isomerase-like 2 [K10598; EC 5.2.1.8]
UBE2L3 (105598241): ubiquitin-conjugating enzyme E2 L3 [K04552; EC 2.3.2.23]
CUL4B (105598358): cullin-4B isoform X1 [K10609]
UBE2A (105598385): ubiquitin-conjugating enzyme E2 A isoform X1 [K10573; EC 2.3.2.23]
KLHL13 (105598406): kelch-like protein 13 isoform X1 [K10447]
UBE2H (105598569): ubiquitin-conjugating enzyme E2 H isoform X1 [K10576; EC 2.3.2.23]
HUWE1 (105598627): E3 ubiquitin-protein ligase HUWE1 isoform X1 [K10592; EC 2.3.2.26]
MAP3K1 (105599635): mitogen-activated protein kinase kinase kinase 1 isoform X1 [K04416; EC 2.7.11.25]
CBLB (105599650): E3 ubiquitin-protein ligase CBL-B isoform X1 [K22517; EC 2.3.2.27]
SKP1 (105599767): S-phase kinase-associated protein 1 [K03094]
105599770: ubiquitin-conjugating enzyme E2 B-like [K10574; EC 2.3.2.23]
CDC23 (105599832): cell division cycle protein 23 homolog isoform X1 [K03355]
UBE2D2 (105599865): ubiquitin-conjugating enzyme E2 D2 isoform X1 [K06689; EC 2.3.2.23]
TRIM32 (105600419): E3 ubiquitin-protein ligase TRIM32 [K10607; EC 2.3.2.27]
MDM2 (105600499): E3 ubiquitin-protein ligase Mdm2 isoform X1 [K06643; EC 2.3.2.27]
105600696: E3 ubiquitin-protein ligase SIAH1-like [K04506; EC 2.3.2.27]
UBE2L6 (105600792): ubiquitin/ISG15-conjugating enzyme E2 L6 [K04553; EC 2.3.2.23]
PIAS1 (105600969): E3 SUMO-protein ligase PIAS1 isoform X1 [K04706; EC 2.3.2.-]
CDC26 (105600976): anaphase-promoting complex subunit CDC26 isoform X1 [K03359]
NEDD4 (105601114): E3 ubiquitin-protein ligase NEDD4 isoform X1 [K10591; EC 2.3.2.26]
HERC1 (105601167): probable E3 ubiquitin-protein ligase HERC1 [K10594; EC 2.3.2.26]
UBE2Q2 (105601322): ubiquitin-conjugating enzyme E2 Q2 isoform X1 [K10582; EC 2.3.2.23]
KEAP1 (105601447): kelch-like ECH-associated protein 1 [K10456]
UBA52 (105601708): ubiquitin-60S ribosomal protein L40 isoform X1 [K02927]

## Related pathways
Proteasome
